Pathway: Mismatch repair - Streptomyces atratus
KEGG pathway sata03430
Organism: Streptomyces atratus (Prokaryotes > Bacteria > Actinomycetota > Streptomyces)
Genes are placed on KEGG's reference pathway by orthology. The organism may not use every step.
Only part of this genome's gene assignments is listed here.
Class: Genetic Information Processing > Replication and repair

Genes:
C5746_29190: DNA ligase (NAD(+)) LigA [K01972; EC 6.5.1.2]
C5746_34595: DNA ligase (NAD(+)) LigA [K01972; EC 6.5.1.2]
C5746_01785: DNA polymerase III subunit alpha [K02337; EC 2.7.7.7]
C5746_11300: DNA polymerase III subunit alpha [K02337; EC 2.7.7.7]
C5746_19500: DNA polymerase III subunit beta [K02338; EC 2.7.7.7]
C5746_20780: DNA polymerase III subunit beta [K02338; EC 2.7.7.7]
holA (C5746_13800): DNA polymerase III subunit delta [K02340; EC 2.7.7.7]
C5746_19090: DNA polymerase III subunit delta' [K02341; EC 2.7.7.7]
C5746_08115: DNA polymerase III subunit epsilon [K02342; EC 2.7.7.7]
C5746_10025: DNA polymerase III subunit epsilon [K02342; EC 2.7.7.7]
C5746_32785: DNA polymerase III subunit epsilon [K02342; EC 2.7.7.7]
C5746_21720: DNA polymerase III subunit gamma and tau [K02343; EC 2.7.7.7]
C5746_26850: exodeoxyribonuclease VII large subunit [K03601; EC 3.1.11.6]
C5746_26845: exodeoxyribonuclease VII small subunit [K03602; EC 3.1.11.6]
pcrA (C5746_25320): DNA helicase PcrA [K03657; EC 5.6.2.4]
C5746_27455: ATP-dependent DNA helicase [K03657; EC 5.6.2.4]
C5746_27475: ATP-dependent DNA helicase [K03657; EC 5.6.2.4]
